Propanoate degradation in Chryseobacterium piperi

Class: Organic acid metabolism. Proteins placed by automatic annotation (unreviewed entries).

Member: methylisocitrate lyase (EC 4.1.3.30). Genes: prpB (IQ37_07790, A0A086BJB6)
  (2S,3R)-3-hydroxybutane-1,2,3-tricarboxylate = pyruvate + succinate [RHEA:16809]
